L-cysteine biosynthesis in Hyaloscypha hepaticicola

Class: Amino-acid biosynthesis. Proteins placed by automatic annotation (unreviewed entries).

Sub-pathway: L-cysteine from L-homocysteine and L-serine
Step 1 of 2: cystathionine beta-synthase (EC 4.2.1.22). Genes: NA56DRAFT_659061 (A0A2J6Q470)
  L-homocysteine + L-serine = L,L-cystathionine + H2O [RHEA:10112]
